# Riboflavin metabolism - Bombus affinis (rusty patched bumble bee)
KEGG pathway baff00740
Organism: Bombus affinis (rusty patched bumble bee) (Eukaryotes > Animals > Insects > Hymenoptera)
Projected from a reference pathway through KEGG orthologs, so not all of it need apply to this organism.
Class: Metabolism > Metabolism of cofactors and vitamins

Reactions:
  Riboflavin => FMN. ATP + Riboflavin <=> ADP + FMN (R00549, EC 2.7.1.26). Catalysed by riboflavin kinase: Rfk (126925405).
  FMN => FAD. ATP + FMN <=> Diphosphate + FAD (R00161, EC 2.7.7.2). Catalysed by FAD synthetase: 126917407, 126925719.
  FMN => Riboflavin. FMN + H2O <=> Riboflavin + Orthophosphate (R00548, EC 3.1.3.2). Catalysed by low molecular weight phosphotyrosine protein phosphatase: 126918824, 126918825; lysosomal acid phosphatase: 126921978, 126923036, 126926080.
  Riboflavin => Reduced riboflavin. Reduced riboflavin + NADP+ <=> Riboflavin + NADPH + H+ (R05707, EC 1.5.1.30). Catalysed by biliverdin reductase / flavin reductase: 126921994.
  FAD => FADH2. FAD + NADPH + H+ <=> FADH2 + NADP+ (R09520, EC 1.5.1.30). Catalysed by biliverdin reductase / flavin reductase: 126921994.
